Ether lipid biosynthesis in Rhodinocichla rosea

Class: Glycerolipid metabolism. Proteins placed by automatic annotation (unreviewed entries).

Member: alkylglycerone-phosphate synthase (EC 2.5.1.26). Genes: Agps_0 (RHOROS_R01743, A0A7K8RCS0), Agps_2 (RHOROS_R01754, A0A7K8RD77), Agps_1 (RHOROS_R01748, A0A7K8RF97)
  a long chain fatty alcohol + a 1-acylglycerone 3-phosphate = a 1-O-alkylglycerone 3-phosphate + a long-chain fatty acid + H(+) [RHEA:36171]
